L-ornithine biosynthesis I

Organism: Setaria italica
Source: SetariaCyc table of 20230103 (computationally predicted pathway/genome database)

Identifier: GLUTORN-PWY
Pathway class: L-Ornithine Biosynthesis
Part of: L-arginine biosynthesis I (via L-ornithine)
Evidence in the reference record: experimental

Summary (from the reference record of this pathway):
The non-protein amino acid ornithine is an important precursor involved in the biosynthesis of several compounds including arginine and proline, and polyamines. In plants ornithine is believed to be synthesized from glutamate via acetylated intermediates [PMID 16122935]. Two alternative routes have been proposed, the liner pathway (depicted here), and the cyclic pathway (arginine biosynthesis II (acetyl cycle)). In the linear pathway, acetylornithine deacetylase (NAOD) is required for releasing ornithine from acetylornithine in the last step. NAOD activity has not been reported in plants however putative acetylornithine deacetlyase coding genes exist in plants [PMID 16122935].

Reaction steps:
1. acetyl-CoA + L-glutamate => N-acetyl-L-glutamate + coenzyme A + H+ (EC 2.3.1.1; N-ACETYLTRANSFER-RXN)
   enzyme: N-acetylglutamate synthase, encoded by Seita.9G449900, Seita.9G147500, Seita.9G353500, Seita.2G371200
2. N-acetyl-L-glutamate + ATP => N-acetylglutamyl-phosphate + ADP (EC 2.7.2.8; ACETYLGLUTKIN-RXN)
   enzyme: acetylglutamate kinase, encoded by Seita.1G259400, Seita.7G188800
3. H+ + N-acetylglutamyl-phosphate + NADPH => N-acetyl-L-glutamate 5-semialdehyde + NADP+ + phosphate (EC 1.2.1.38; N-ACETYLGLUTPREDUCT-RXN)
   enzyme: N-acetylglutamylphosphate reductase, encoded by Seita.9G167800
4. L-glutamate + N-acetyl-L-glutamate 5-semialdehyde <=> N-acetyl-L-ornithine + 2-oxoglutarate (EC 2.6.1.11; ACETYLORNTRANSAM-RXN)
   enzyme: N-acetylornithine aminotransferase, encoded by Seita.3G050100
5. N-acetyl-L-ornithine + H2O => L-ornithine + acetate (EC 3.5.1.16; ACETYLORNDEACET-RXN)
   enzyme: acetylornithine deacetylase, encoded by Seita.1G279200

Genes (9): Seita.9G449900, Seita.9G147500, Seita.9G353500, Seita.2G371200, Seita.1G259400, Seita.7G188800, Seita.9G167800, Seita.3G050100, Seita.1G279200
